Organism: Pseudothermotoga lettingae TMO, genome GCF_000017865.1 (Thermotogota); 4 of 11 orthologous groups of one pathway present.

- IlvA, Threonine deaminase (COG1171; EC 4.3.1.19): TLET_RS09300 (WP_012003841.1, 322 aa)
  L-threonine = 2-oxobutanoate + NH4(+)
- LeuA, Isopropylmalate synthase (COG0119; EC 2.3.3.13): TLET_RS01350 (WP_012002313.1, 415 aa)
  3-methyl-2-oxobutanoate + acetyl-CoA + H2O = (2S)-2-isopropylmalate + CoA + H(+)
- IlvE, Branched-chain amino acid aminotransferase (COG0115; EC 2.6.1.42): TLET_RS05415 (WP_012003104.1, 278 aa)
  L-leucine + 2-oxoglutarate = 4-methyl-2-oxopentanoate + L-glutamate
- AspB, Alanine aminotransferase (COG0436; EC 2.6.1.2): TLET_RS00135 (WP_012002078.1, 407 aa), TLET_RS01530 (WP_012002348.1, 379 aa), TLET_RS02535 (WP_012002543.1, 399 aa)
  L-alanine + 2-oxoglutarate = pyruvate + L-glutamate
Not found in this genome: IlvB (COG0028), IlvH (COG0440), IlvC (COG0059), IlvD (COG0129), LeuC (COG0065), LeuD (COG0066), TyrB (COG1448)

Pathway or system: Isoleucine, leucine, valine biosynthesis.
